11-oxyandrogens biosynthesis

Organism: Homo sapiens
Source: HumanCyc (gene list; steps from MetaCyc)
The source copy stores no step order; order and directions below are inferred from shared metabolites.

Identifier: PWY-8202
Pathway class: Hormone, Neurotransmitter, and Signaling Molecule Biosynthesis
Expected taxonomic range: Mammalia

Reaction steps:
1. H+ + NADPH + oxygen + pregnenolone => 17-α-hydroxypregnenolone + H2O + NADP+ (EC 1.14.99.9; RXN66-340)
   enzyme: pregnenolone 17-α-hydroxylase, encoded by CYP17A1; located in membrane; evidence: experimental, PMID 17386955. Note: CYP17A1 localizes to the endoplasmic reticulum membrane and catalyzes multiple reactions critical for biosynthesis of adrenal and gonadal steroid hormones. These include the 17α-hydroxylation of C21 steroids and the cleavage of the C17-20 bond to produce C19 steroids. In gonads it catalyzes the conversion of both pregnenolone into dehydroepiandrosterone and progesterone into androstenedione in two distinct enzymatic steps. CYP17A1 encodes a member of the cytochrome P450 superfamily of heme containing membrane associated enzymes. These proteins function as monooxygenases utilizing NADPH for the reduction of molecular oxygen via a membrane bound microsomal electron transfer system. In these reactions, the electrons are transferred from NADPH to the two flavin molecules of cytochrome p450 oxidoreductase protein, from flavinadenine dinucleotide to flavin mononucleotide, to CYP17A1 and finally to activate the oxygen substrate. The lyase activity of cyp17A1 in the progesterone to androstendione enzymatic reaction is allosterically activated by the accessory protein cytochrome B5 [PMID 9452426]. This reaction is preferred in gonadal tissue and nearly absent in adrenal gland. The tissue specific difference in cyp17A1:B5 ratio ensures that the lyase reaction occurs predominantly in gonads, but not in adrenal gland where the intermediate product 17αhydroxyprogesterone is released and further modified to produce the C21 corticosteroids [PMID 9931027]. Mutations in this gene are associated with isolated steroid-17 alpha-hydroxylase deficiency, 17-alpha-hydroxylase/17,20-lyase deficiency, pseudohermaphroditism, and adrenal hyperplasia.
2. 17-α-hydroxypregnenolone + 2 H+ + 2 NADPH + oxygen => 2 H2O + dehydroepiandrosterone + 2 NADP+ + acetaldehyde (EC 4.1.2.30; RXN66-341)
   enzyme: 17-α-hydroxypregnenolone 17,20-lyase, encoded by CYP17A1; located in membrane; evidence: experimental, PMID 17386955. Note: CYP17A1 localizes to the endoplasmic reticulum membrane and catalyzes multiple reactions critical for biosynthesis of adrenal and gonadal steroid hormones. These include the 17α-hydroxylation of C21 steroids and the cleavage of the C17-20 bond to produce C19 steroids. In gonads it catalyzes the conversion of both pregnenolone into dehydroepiandrosterone and progesterone into androstenedione in two distinct enzymatic steps. CYP17A1 encodes a member of the cytochrome P450 superfamily of heme containing membrane associated enzymes. These proteins function as monooxygenases utilizing NADPH for the reduction of molecular oxygen via a membrane bound microsomal electron transfer system. In these reactions, the electrons are transferred from NADPH to the two flavin molecules of cytochrome p450 oxidoreductase protein, from flavinadenine dinucleotide to flavin mononucleotide, to CYP17A1 and finally to activate the oxygen substrate. The lyase activity of cyp17A1 in the progesterone to androstendione enzymatic reaction is allosterically activated by the accessory protein cytochrome B5 [PMID 9452426]. This reaction is preferred in gonadal tissue and nearly absent in adrenal gland. The tissue specific difference in cyp17A1:B5 ratio ensures that the lyase reaction occurs predominantly in gonads, but not in adrenal gland where the intermediate product 17αhydroxyprogesterone is released and further modified to produce the C21 corticosteroids [PMID 9931027]. Mutations in this gene are associated with isolated steroid-17 alpha-hydroxylase deficiency, 17-alpha-hydroxylase/17,20-lyase deficiency, pseudohermaphroditism, and adrenal hyperplasia.
3. dehydroepiandrosterone + NAD+ <=> 5-androstene-3,17-dione + H+ + NADH (EC 1.1.1.145; RXN66-342)
   enzyme: DHA dehydrogenase, encoded by HSD3B1; evidence: experimental, PMID 2770297. Note: The 3β-hydroxysteroid dehydrogenases are membrane bound enzymes present in mitochondria and endoplasmic reticulum that are critical for the biosynthesis of all steroid hormones. They are multi-functional enzymes catalyzing the oxidative conversion of delta 5-3 hydroxy steroids to the active delta 4-3 keto configuration. This conversion is carried out in two separate, sequential reactions: first the dehydrogenation of the 3β-hydroxy steroid requiring NAD+ and producing a 3-keto intermediate and NADH; then the reduced coenzyme remains attached to the enzyme and activates the isomerization of the delta-5 steroid [PMID 7673125]. The substrates include pregnenolone, 17α-hydroxypregnenolone, and dehydroepiandrosterone (DHEA). HSD3β1 and HSD3β2 are distinct genes which encode highly homologous proteins that act on all substrates equally, but differ in expression patterns [PMID 2243100]. HSD3β1 is expressed in placenta, skin and mammary gland; HSD3β2 is expressed in adrenal gland, testis and ovaries [PMID 1741954, 1944309].
   enzyme: DHA dehydrogenase, encoded by HSD3B2; evidence: experimental, PMID 2770297. Note: The 3β-hydroxysteroid dehydrogenases are membrane bound enzymes present in mitochondria and endoplasmic reticulum that are critical for the biosynthesis of all steroid hormones. They are multi-functional enzymes catalyzing the oxidative conversion of delta 5-3 hydroxy steroids to the active delta 4-3 keto configuration. This conversion is carried out in two separate, sequential reactions: first the dehydrogenation of the 3β-hydroxy steroid requiring NAD+ and producing a 3-keto intermediate and NADH; then the reduced coenzyme remains attached to the enzyme and activates the isomerization of the delta-5 steroid [PMID 7673125]. The substrates include pregnenolone, 17α-hydroxypregnenolone, and dehydroepiandrosterone (DHEA). HSD3β1 and HSD3β2 are distinct genes which encode highly homologous proteins that act on all substrates equally, but differ in expression patterns [PMID 2243100]. HSD3β1 is expressed in placenta, skin and mammary gland; HSD3β2 is expressed in adrenal gland, testis and ovaries [PMID 1741954, 1944309]. Mutations in HSD3β2 are the second leading cause of congenital adrenal hyperplasia in children [PMID 1363812, 8316254].
4. 5-androstene-3,17-dione <=> androst-4-ene-3,17-dione (EC 5.3.3.1; RXN66-362)
   enzyme: androstenedione isomerase, encoded by HSD3B2; evidence: experimental, PMID 2770297. Note: The 3β-hydroxysteroid dehydrogenases are membrane bound enzymes present in mitochondria and endoplasmic reticulum that are critical for the biosynthesis of all steroid hormones. They are multi-functional enzymes catalyzing the oxidative conversion of delta 5-3 hydroxy steroids to the active delta 4-3 keto configuration. This conversion is carried out in two separate, sequential reactions: first the dehydrogenation of the 3β-hydroxy steroid requiring NAD+ and producing a 3-keto intermediate and NADH; then the reduced coenzyme remains attached to the enzyme and activates the isomerization of the delta-5 steroid [PMID 7673125]. The substrates include pregnenolone, 17α-hydroxypregnenolone, and dehydroepiandrosterone (DHEA). HSD3β1 and HSD3β2 are distinct genes which encode highly homologous proteins that act on all substrates equally, but differ in expression patterns [PMID 2243100]. HSD3β1 is expressed in placenta, skin and mammary gland; HSD3β2 is expressed in adrenal gland, testis and ovaries [PMID 1741954, 1944309]. Mutations in HSD3β2 are the second leading cause of congenital adrenal hyperplasia in children [PMID 1363812, 8316254].
   enzyme: androstenedione isomerase, encoded by HSD3B1; located in endoplasmic reticulum; evidence: experimental, PMID 2770297
5. androstenedione + 2 reduced  adrenodoxin + dioxygen + 2 H+ => 11β-hydroxyandrostenedione + H2O + 2 oxidized adrenodoxin (EC 1.14.15.4; RXN-21980)
6. 11β-hydroxyandrostenedione + NADP+ <=> 11-oxoandrostenedione + NADPH + H+ (EC 1.1.1.146; RXN-21983)
7. 11-oxoandrostenedione + NADPH + H+ => 11-oxotestosterone + NADP+ (EC 1.1.1.64; RXN-21984)
8. NADP+ + testosterone <=> androst-4-ene-3,17-dione + H+ + NADPH (EC 1.1.1.64; 1.1.1.64-RXN)
   enzyme: Aldo-keto reductase family 1 member C3, encoded by AKR1C3. Note: Aldo-keto reductase 1, C3 (3 alpha-hydroxysteroid dehydrogenase) oxidizes xenobiotic alicyclic alcohols. This gene encodes a member of the aldo/keto reductase superfamily, which consists of more than 40 known enzymes and proteins. These enzymes catalyze the conversion of aldehydes and ketones to their corresponding alcohols by utilizing NADH and/or NADPH as cofactors. The enzymes display overlapping but distinct substrate specificity. This enzyme catalyzes the reduction of prostaglandin (PG) D2, PGH2 and phenanthrenequinone (PQ), and the oxidation of 9alpha,11beta-PGF2 to PGD2. It may play an important role in the pathogenesis of allergic diseases such as asthma, and may also have a role in controlling cell growth and/or differentiation. This gene shares high sequence identity with three other gene members and is clustered with those three genes at chromosome 10p15-p14.
   enzyme: androstenedione reductase, encoded by HSD17B3; evidence: experimental, PMID 8075637. Note: 17-beta-hydroxysteroid dehydrogenase 3 interconverts estradiol to estrone and androstenedione to testosterone. This isoform of 17 beta-hydroxysteroid dehydrogenase is expressed predominantly in the testis and catalyzes the conversion of androstenedione to testosterone. It preferentially uses NADP as cofactor. Deficiency can result in male pseudohermaphroditism with gynecomastia [PMID 8075637].
   follows step 4
9. 3-β-hydroxyandrost-5-en-17-one + NADPH + H+ => androstenediol + NADP+ (EC 1.1.1.64; RXN-21977)
   follows step 2
10. androstenediol + NAD+ => 17β-hydroxyandrost-5-en-3-one + NADH + H+ (EC 1.1.1.145; RXN-21988)
11. 17β-hydroxyandrost-5-en-3-one => testosterone (EC 5.3.3.1; RXN-21989)
12. testosterone + 2 reduced  adrenodoxin + dioxygen + 2 H+ => 11β-hydroxytestosterone + H2O + 2 oxidized adrenodoxin (EC 1.14.15.4; RXN-21981)
   follows step 8
13. 11β-hydroxytestosterone + NADP+ <=> 11-oxotestosterone + NADPH + H+ (EC 1.1.1.146; RXN-21982)
14. 11-oxotestosterone + NADPH + H+ => 11-oxodihydrotestosterone + NADP+ (EC 1.3.1.22; RXN-22004)
   follows step 7
15. 11-oxoandrostenedione + NADPH + H+ => 11-oxo-5α-androstanedione + NADP+ (EC 1.3.1.22; RXN-22005)
   follows step 6
16. 11β-hydroxyandrostenedione + NADPH + H+ => 11β-hydroxy-5α-androstanedione + NADP+ (EC 1.3.1.22; RXN-22007)
   follows step 5
17. 11β-hydroxy-5α-androstanedione + NADP+ => 11-oxo-5α-androstanedione + NADPH + H+ (EC 1.1.1.146; RXN-22008)
18. 11-oxo-5α-androstanedione + NADPH + H+ => 11-oxodihydrotestosterone + NADP+ (EC 1.1.1.64; RXN-22006)
   follows step 15
19. 11β-hydroxytestosterone + NADPH + H+ => 11β-hydroxydihydrotestosterone + NADP+ (EC 1.3.1.22; RXN-22009)
   follows step 12
20. 11β-hydroxydihydrotestosterone + NADP+ => 11-oxodihydrotestosterone + NADPH + H+ (EC 1.1.1.146; RXN-22010)

Genes (11): CYP17A1, HSD3B1, HSD3B2, AKR1C3, HSD17B3, CYP11B1, CYP11B2, HSD11B1, HSD11B2, SRD5A1, SRD5A2
